One subsystem of EMBL GEMs Streptomyces indicus CGMCC 4 5727, a genome-scale metabolic model of Streptomyces indicus CGMCC 4 5727: 3 reactions and 6 genes.
The model file names no subsystems; reactions are grouped by the subsystem or pathway that their identifiers have in BiGG, VMH, KEGG or MetaCyc, so a group may be only a fragment of its pathway.

1. D Fructose 1 phosphate D glyceraldehyde 3 phosphate lyase, EC 4.1.2.13
   D-Fructose 1-phosphate <-> Dihydroxyacetone phosphate + D-Glyceraldehyde  (cytosol)
   Genes: WP_093607395.1

2. Mannose 1 phosphate guanylyltransferase, EC 2.7.7.13
   GTP + H+ + D-Mannose 1-phosphate -> GDP-D-mannose + Diphosphate  (cytosol)
   Genes: WP_093616237.1 or WP_093617021.1 or WP_093618317.1

3. D sorbitol dehydrogenase  D fructose producing, EC 1.1.1.15
   NAD+ + D-Sorbitol -> D-Fructose + H+ + NADH  (cytosol)
   Genes: WP_093606851.1 or WP_093610930.1

Genes: WP_093607395.1, WP_093616237.1, WP_093617021.1, WP_093618317.1, WP_093606851.1, WP_093610930.1

Subsystem: Fructose and mannose metabolism